thiamine diphosphate biosynthesis IV (eukaryotes)

Organism: Beta vulgaris subsp. vulgaris
Source: SugarbeetCyc enzyme list, placed on PMN pathways by enzyme name (computationally predicted pathway/genome database)

Reaction steps:
1. 4-methyl-5-(2-phosphooxyethyl)thiazole + 4-amino-2-methyl-5-(diphosphooxymethyl)pyrimidine + H+ => thiamine phosphate + diphosphate (EC 2.5.1.3; THI-P-SYN-RXN)
   enzyme: thiamine phosphate synthase, encoded by BV7_163290_RDJN, BV6_137070_QRXG
2. thiamine phosphate + H2O => thiamine + phosphate (EC 3.1.3.100; RXNQT-4191)
   no enzyme is linked to this step in the database
3. thiamine + ATP => H+ + thiamine diphosphate + AMP (EC 2.7.6.2; THIAMIN-PYROPHOSPHOKINASE-RXN)
   enzyme: thiamine pyrophosphokinase, encoded by BV8_195750_AHXS, BV2_037030_KSTC

Genes (4): BV7_163290_RDJN, BV6_137070_QRXG, BV8_195750_AHXS, BV2_037030_KSTC

Identifier: PWY-6908
Synonyms: thiamin diphosphate biosynthesis IV (eukaryotes); vitamin B1 biosynthesis IV (eukaryotes); thiamine diphosphate biosynthesis (plants)
Pathway class: Thiamine Diphosphate Biosynthesis
Part of: superpathway of thiamine diphosphate biosynthesis III (eukaryotes)
Linked pathways: 4-amino-2-methyl-5-(diphosphooxymethyl)pyrimidine -> 4-amino-2-methyl-5-diphosphomethylpyrimidine biosynthesis II; 4-methyl-5-(2-phosphooxyethyl)thiazole -> thiazole biosynthesis III
Evidence in the reference record: computational

Summary (from the reference record of this pathway):
General Background Thiamine diphosphate, also known as vitamin B1, is known to play a fundamental role in energy metabolism. It is an essential cofactor for a variety of enzymes such as transketolase, pyruvate dehydrogenase, pyruvate decarboxylase, and α-ketoglutarate dehydrogenase [PMID 15326535]. Its discovery followed from the original early research on the anti-beriberi factor found in rice bran. Beriberi, a neurological disease, was particularly prevalent in Asia, where the refining of rice resulted in the removal of the thiamine-containing husk. Thiamine is synthesized de novo by microorganisms, plants and some lower eukaryotes (e.g. Plasmodium), but not by higher eukaryotes, which must obtain it through their diet. About This Pathway Thiamine biosynthesis is composed of the separate formation of the pyrimidine and thiazole moieties, which are subsequently coupled to form thiamine phosphate (see thiamine diphosphate biosynthesis II (Bacillus)). This pathway describes the last part of the thiamine biosynthesis pathway in Staphylococcus aureus - the coupling of the two moieties of thiamine, the thiazole and the pyrimidine, forming thiamine phosphate, and its phosphorylation to the biologically active form, thiamine diphosphate. While most bacteria achieve this phosphorylation in a single step, catalyzed by thiamine monophosphate kinase (thiL) (see thiamine diphosphate biosynthesis II (Bacillus)), eukaryotes lack that enzyme and instead utilize a pathway where thiamine phosphate is first dephosphorylated to thiamine, which is then diphosphorylated to thiamine diphosphate (see superpathway of thiamine diphosphate biosynthesis III (eukaryotes)) [PMID 19888457]. The first step in this pathway is catalyzed in Arabidopsis by the TH1 gene product, a multifunctional, chloroplast-localized protein capable of catalyzing several sequential steps in thiamine (vitamin B1) biosynthesis [PMID 17174261, 16666289]. The next step, Thiamine phosphate phosphatase, has been detected in partially purified Arabidopsis extracts, and was associated with a low molecular weight (~10 kD) protein [PMID 16666289]. However, the exact identity of this enzyme is still not known. The last step in the pathway is catalyzed in Arabidopsis by two similar cytosolic proteins, TPK1 and TPK2 [PMID 17611796]. The subcellular compartmentalization of thiamine biosynthesis is a subject of on-going investigation. While the Arabidopsis proteins TH1, ThiC, and TH1, which catalyze the early parts of the pathway, all localize to the chloroplasts [PMID 18048325, 18332905, 17174261, 11575719], the downstream TPK1 and TPK2 enzymes are both cytosolic in Arabidopsis [PMID 17611796], suggesting that intermediates in the vitamin B1 biosynthesis pathway may need to be transported out of organelles for TPP synthesis to be completed.
